IMP biosynthesis via salvage pathway in Acer yangbiense

Class: Purine metabolism. Proteins placed by automatic annotation (unreviewed entries).

Sub-pathway: IMP from AMP
Step 1 of 1: AMP deaminase (EC 3.5.4.6). Genes: EZV62_017751 (A0A5C7HHY2)
  AMP + H2O + H(+) = IMP + NH4(+) [RHEA:14777]

Not placed at a step:
Other members. Genes: EZV62_016658 (A0A5C7HPS9)
